# Lysine degradation - Rhodococcus pseudokoreensis
KEGG pathway rpsk00310
Organism: Rhodococcus pseudokoreensis (Prokaryotes > Bacteria > Actinomycetota > Rhodococcus)
Derived from the reference map by orthology, which does not show that the pathway is active here.
Class: Metabolism > Amino acid metabolism

Lysine degradation, bacteria, L-lysine => glutarate => succinate/acetyl-CoA (module M00957, partly present):
(1) L-Lysine => 5-Aminopentanamide. L-Lysine + Oxygen <=> 5-Aminopentanamide + CO2 + H2O (R00449, EC 1.13.12.2). Catalysed by lysine 2-monooxygenase: JWS13_25940.
(2) 5-Aminopentanamide => 5-Aminopentanoate. 5-Aminopentanamide + H2O <=> 5-Aminopentanoate + Ammonia (R02273, EC 3.5.1.30). Catalysed by 5-aminopentanamidase: JWS13_25945.
(3) 5-Aminopentanoate <=> 5-Oxopentanoate. 5-Aminopentanoate + 2-Oxoglutarate <=> 5-Oxopentanoate + L-Glutamate (R02274, EC 2.6.1.48). Catalysed by 4-aminobutyrate aminotransferase / (S)-3-amino-2-methylpropionate transaminase / 5-aminovalerate transaminase: gabT (JWS13_05595), gabT (JWS13_13615).
(4) 5-Oxopentanoate <=> Glutarate. 5-Oxopentanoate + NAD+ + H2O <=> Glutarate + NADH + H+ (R02401, EC 1.2.1.20). Catalysed by succinate-semialdehyde dehydrogenase / glutarate-semialdehyde dehydrogenase: JWS13_04855, JWS13_06000, JWS13_06030, JWS13_07915, JWS13_13625, JWS13_13740, JWS13_20420, JWS13_23360, JWS13_30165, JWS13_31430, JWS13_35640, JWS13_36740, JWS13_42120, JWS13_42185.
(5) Glutarate + 2-Oxoglutarate => (S)-2-Hydroxyglutarate + Succinate. Reaction R12216. No gene is listed for this step.
(6) (S)-2-Hydroxyglutarate => 2-Oxoglutarate. Reaction R12217. No gene is listed for this step.
(7) From the product of step 4: Glutarate => Glutaryl-CoA. Reaction R13035. No gene is listed for this step.
(8) Glutaryl-CoA => Crotonoyl-CoA. Glutaryl-CoA + Electron-transferring flavoprotein <=> Crotonoyl-CoA + Reduced electron-transferring flavoprotein + CO2 (R02488, EC 1.3.8.6). Catalysed by glutaryl-CoA dehydrogenase: JWS13_00985, JWS13_26825, JWS13_33855.
(9) Crotonoyl-CoA => (S)-3-Hydroxybutanoyl-CoA. (S)-3-Hydroxybutanoyl-CoA <=> Crotonoyl-CoA + H2O (R03026, EC 4.2.1.17). Catalysed by enoyl-CoA hydratase: JWS13_08915, JWS13_19900, JWS13_22585, JWS13_38290; 3-hydroxyacyl-CoA dehydrogenase / enoyl-CoA hydratase / 3-hydroxybutyryl-CoA epimerase: JWS13_22035.
(10) (S)-3-Hydroxybutanoyl-CoA <=> Acetoacetyl-CoA. (S)-3-Hydroxybutanoyl-CoA + NAD+ <=> Acetoacetyl-CoA + NADH + H+ (R01975, EC 1.1.1.35). Catalysed by 3-hydroxyacyl-CoA dehydrogenase / enoyl-CoA hydratase / 3-hydroxybutyryl-CoA epimerase: JWS13_22035.
(11) Acetoacetyl-CoA => Acetyl-CoA. 2 Acetyl-CoA <=> CoA + Acetoacetyl-CoA (R00238, EC 2.3.1.9). Catalysed by acetyl-CoA C-acetyltransferase: JWS13_04060, JWS13_05030, JWS13_05445, JWS13_11975, JWS13_12665, JWS13_13195, JWS13_15145, JWS13_15765, JWS13_16090, JWS13_18560, JWS13_18790, JWS13_22040, JWS13_23635, JWS13_26375, JWS13_26850, JWS13_27230, JWS13_28950, JWS13_28960, JWS13_31150, JWS13_31160, JWS13_31455, JWS13_32380, JWS13_35030, JWS13_36240, JWS13_37875, JWS13_38680, JWS13_39555, JWS13_45070.

Further reactions:
* L-2-Aminoadipate 6-semialdehyde <=> L-2-Aminoadipate (R13037). Catalysed by L-aminoadipate-semialdehyde dehydrogenase: JWS13_09775.
* [Dihydrolipoyllysine-residue succinyltransferase] S-glutaryldihydrolipoyllysine => Glutaryl-CoA. Glutaryl-CoA + Enzyme N6-(dihydrolipoyl)lysine <=> CoA + [Dihydrolipoyllysine-residue succinyltransferase] S-glutaryldihydrolipoyllysine (R02571, EC 2.3.1.61). Catalysed by 2-oxoglutarate dehydrogenase E2 component (dihydrolipoamide succinyltransferase): JWS13_01325, JWS13_43190.
* Enzyme N6-(dihydrolipoyl)lysine => Enzyme N6-(lipoyl)lysine. Enzyme N6-(dihydrolipoyl)lysine + NAD+ <=> Enzyme N6-(lipoyl)lysine + NADH + H+ (R07618, EC 1.8.1.4). Catalysed by dihydrolipoyl dehydrogenase: lpdA (JWS13_15655), lpdA (JWS13_18870), lpdA (JWS13_27000), lpdA (JWS13_27940), lpdA (JWS13_29285), lpdA (JWS13_34675).
* 5-Aminopentanal => 5-Aminopentanoate. 5-Aminopentanal + NAD+ + H2O <=> 5-Aminopentanoate + NADH + H+ (R12215, EC 1.2.1.19). Catalysed by aminobutyraldehyde dehydrogenase: JWS13_24235, JWS13_30500.
* L-3-Aminobutyryl-CoA => Crotonoyl-CoA. L-3-Aminobutyryl-CoA <=> Crotonoyl-CoA + Ammonia (R03030, EC 4.3.1.14). Catalysed by 3-aminobutyryl-CoA ammonia-lyase: JWS13_26705.
* 4-Trimethylammoniobutanal => 4-Trimethylammoniobutanoate. 4-Trimethylammoniobutanal + NAD+ + H2O <=> 4-Trimethylammoniobutanoate + NADH + H+ (R03283, EC 1.2.1.3). Catalysed by aldehyde dehydrogenase (NAD+): JWS13_05020, JWS13_14980, JWS13_15070, JWS13_16185, JWS13_18680, JWS13_19450, JWS13_19870, JWS13_28055, JWS13_28260, JWS13_28350, JWS13_28355, JWS13_28445, JWS13_28680, JWS13_28710, JWS13_28835, JWS13_30585, JWS13_31365, JWS13_32505, JWS13_32675, JWS13_35050, JWS13_37040, JWS13_42505.
